EMBL GEMs Phycicoccus jejuensis NRRL B 24460: Transport, Inner Membrane
Organism: Phycicoccus jejuensis NRRL B 24460
97 reactions and 44 genes.
The model file names no subsystems; reactions are grouped by the subsystem or pathway that their identifiers have in BiGG, VMH, KEGG or MetaCyc, so a group may be only a fragment of its pathway.

1. 1,2 diacylglycerol transport via flipping (periplasm to cytoplasm, n-C16:0) (12DGR160tipp)
   1,2-Diacyl-sn-glycerol (dihexadecanoyl, n-C16:0) [periplasm] → 1,2-Diacyl-sn-glycerol (dihexadecanoyl, n-C16:0) [cytosol]

2. 1,2 diacylglycerol transport via flipping (periplasm to cytoplasm, n-C16:1) (12DGR161tipp)
   1,2-Diacyl-sn-glycerol (dihexadec-9-enoyl, n-C16:1) [periplasm] → 1,2-Diacyl-sn-glycerol (dihexadec-9-enoyl, n-C16:1) [cytosol]

3. 2-Acyl-sn-glycero-3-phosphoethanolamine (n-C12:0) transporter via facilitated diffusion (periplasm) (2AGPE120tipp)
   2-Acyl-sn-glycero-3-phosphoethanolamine (n-C12:0) [periplasm] → 2-Acyl-sn-glycero-3-phosphoethanolamine (n-C12:0) [cytosol]

4. 2-Acyl-sn-glycero-3-phosphoethanolamine (n-C14:0) transporter via facilitated diffusion (periplasm) (2AGPE140tipp)
   2-Acyl-sn-glycero-3-phosphoethanolamine (n-C14:0) [periplasm] → 2-Acyl-sn-glycero-3-phosphoethanolamine (n-C14:0) [cytosol]

5. 2-Acyl-sn-glycero-3-phosphoethanolamine (n-C14:1) transporter via facilitated diffusion (periplasm) (2AGPE141tipp)
   2-Acyl-sn-glycero-3-phosphoethanolamine (n-C14:1) [periplasm] → 2-Acyl-sn-glycero-3-phosphoethanolamine (n-C14:1) [cytosol]

6. 2-Acyl-sn-glycero-3-phosphoethanolamine (n-C16:0) transporter via facilitated diffusion (periplasm) (2AGPE160tipp)
   2-Acyl-sn-glycero-3-phosphoethanolamine (n-C16:0) [periplasm] → 2-Acyl-sn-glycero-3-phosphoethanolamine (n-C16:0) [cytosol]

7. 2-Acyl-sn-glycero-3-phosphoethanolamine (n-C16:1) transporter via facilitated diffusion (periplasm) (2AGPE161tipp)
   2-Acyl-sn-glycero-3-phosphoethanolamine (n-C16:1) [periplasm] → 2-Acyl-sn-glycero-3-phosphoethanolamine (n-C16:1) [cytosol]

8. 2-Acyl-sn-glycero-3-phosphoethanolamine (n-C18:0) transporter via facilitated diffusion (periplasm) (2AGPE180tipp)
   2-Acyl-sn-glycero-3-phosphoethanolamine (n-C18:0) [periplasm] → 2-Acyl-sn-glycero-3-phosphoethanolamine (n-C18:0) [cytosol]

9. 2-Acyl-sn-glycero-3-phosphoglycerol (n-C12:0) transporter via facilitated diffusion (periplasm) (2AGPG120tipp)
   2-Acyl-sn-glycero-3-phosphoglycerol (n-C12:0) [periplasm] → 2-Acyl-sn-glycero-3-phosphoglycerol (n-C12:0) [cytosol]

10. 2-Acyl-sn-glycero-3-phosphoglycerol (n-C14:0) transporter via facilitated diffusion (periplasm) (2AGPG140tipp)
   2-Acyl-sn-glycero-3-phosphoglycerol (n-C14:0) [periplasm] → 2-Acyl-sn-glycero-3-phosphoglycerol (n-C14:0) [cytosol]

11. 2-Acyl-sn-glycero-3-phosphoglycerol (n-C14:1) transporter via facilitated diffusion (periplasm) (2AGPG141tipp)
   2-Acyl-sn-glycero-3-phosphoglycerol (n-C14:1) [periplasm] → 2-Acyl-sn-glycero-3-phosphoglycerol (n-C14:1) [cytosol]

12. 2-Acyl-sn-glycero-3-phosphoglycerol (n-C16:0) transporter via facilitated diffusion (periplasm) (2AGPG160tipp)
   2-Acyl-sn-glycero-3-phosphoglycerol (n-C16:0) [periplasm] → 2-Acyl-sn-glycero-3-phosphoglycerol (n-C16:0) [cytosol]

13. 2-Acyl-sn-glycero-3-phosphoglycerol (n-C18:0) transporter via facilitated diffusion (periplasm) (2AGPG180tipp)
   2-Acyl-sn-glycero-3-phosphoglycerol (n-C18:0) [periplasm] → 2-Acyl-sn-glycero-3-phosphoglycerol (n-C18:0) [cytosol]

14. 2-Acyl-sn-glycero-3-phosphoglycerol (n-C18:1) transporter via facilitated diffusion (periplasm) (2AGPG181tipp)
   2-Acyl-sn-glycero-3-phosphoglycerol (n-C18:1) [periplasm] → 2-Acyl-sn-glycero-3-phosphoglycerol (n-C18:1) [cytosol]

15. 4 hydroxyphenylacetate transport in via proton symport periplasm (4HOXPACt2pp)
   H+ [periplasm] + 4-Hydroxyphenylacetate [periplasm] → H+ [cytosol] + 4-Hydroxyphenylacetate [cytosol]
   Genes: WP_030526170.1

16. 4-aminobutyrate transport in via proton symport (periplasm) (ABUTt2pp)
   4-Aminobutanoate [periplasm] + H+ [periplasm] → 4-Aminobutanoate [cytosol] + H+ [cytosol]
   Genes: WP_084696621.1

17. Adenine transport via proton symport (reversible) (periplasm) (ADEt2rpp)
   Adenine [periplasm] + H+ [periplasm] ⇌ Adenine [cytosol] + H+ [cytosol]
   Genes: WP_030528643.1

18. Adenosine transport in via proton symport (periplasm) (ADNt2pp)
   Adenosine [periplasm] + H+ [periplasm] ⇌ Adenosine [cytosol] + H+ [cytosol]

19. L-arginine transport via ABC system (periplasm) (ARGabcpp), EC 3.6.3.21
   ATP [cytosol] + H2O [cytosol] + L-Arginine [periplasm] → ADP [cytosol] + L-Arginine [cytosol] + H+ [cytosol] + Phosphate [cytosol]
   Genes: WP_030527759.1 and WP_051750384.1

20. Arsenite transporter via sodium antiport (periplasm) (ASO3t4pp)
   Arsenite [cytosol] + Sodium [periplasm] → Sodium [cytosol] + Arsenite [periplasm]
   Genes: WP_051750540.1

21. Arsenite efflux via ATP hydrolysis (periplasm) (ASO3t8pp), EC 3.6.3.16
   Arsenite [cytosol] + ATP [cytosol] + H2O [cytosol] → ADP [cytosol] + H+ [cytosol] + Phosphate [cytosol] + Arsenite [periplasm]
   Genes: WP_030529409.1

22. L-aspartate transport in via proton symport (periplasm) (ASPt2pp)
   L-Aspartate [periplasm] + H+ [periplasm] → L-Aspartate [cytosol] + H+ [cytosol]
   Genes: WP_051750255.1

23. Butanol transport via proton symport (periplasm) (BTOHt2rpp)
   H+ [periplasm] + Butanol [periplasm] ⇌ H+ [cytosol] + Butanol [cytosol]

24. Butyrate transport via proton symport, reversible (periplasm) (BUTt2rpp)
   Butyrate (n-C4:0) [periplasm] + H+ [periplasm] ⇌ Butyrate (n-C4:0) [cytosol] + H+ [cytosol]
   Genes: WP_030526692.1

25. Catechol transport via diffusion   periplasm (CATECHOLtpp)
   Catechol [periplasm] ⇌ Catechol [cytosol]

26. Cellobiose transport via PEPPyr PTS (CELBpts)
   Phosphoenolpyruvate [cytosol] + Cellobiose [extracellular space] → Pyruvate [cytosol] + 6pgg c [cytosol]

27. Choline transport via proton symport (periplasm) (CHLt2pp)
   Choline [periplasm] + H+ [periplasm] → Choline [cytosol] + H+ [cytosol]
   Genes: WP_036830623.1

28. CITt kt (CITt_kt)
   Citrate [periplasm] + H+ [periplasm] → Citrate [cytosol] + H+ [cytosol]
   Genes: WP_036829640.1

29. CO2 transporter via diffusion (periplasm) (CO2tpp)
   CO2 [periplasm] ⇌ CO2 [cytosol]
   Genes: none (spontaneous)

30. Cytidine transport in via proton symport (periplasm) (CYTDt2pp)
   Cytidine [periplasm] + H+ [periplasm] ⇌ Cytidine [cytosol] + H+ [cytosol]

31. D-arabinose transport via proton antiport (periplasm) (DARBt3ipp)
   H+ [periplasm] + D Arabinose [cytosol] → H+ [cytosol] + D Arabinose [periplasm]
   Genes: WP_030526875.1 or WP_030527006.1

32. D-lactate transport via proton symport (periplasm) (D_LACt2pp)
   H+ [periplasm] + D-Lactate [periplasm] ⇌ H+ [cytosol] + D-Lactate [cytosol]
   Genes: WP_051750569.1

33. Ethanol reversible transport via diffusion (periplasm) (ETOHtrpp)
   Ethanol [periplasm] ⇌ Ethanol [cytosol]
   Genes: none (spontaneous)

34. Fatty-acid--CoA ligase (isobutanoate transport via vectoral Co-A coupling) (FACOAL40It2pp)
   ATP [cytosol] + CoA [cytosol] + H+ [periplasm] + Isobutyrate [periplasm] → AMP [cytosol] + H+ [cytosol] + Diphosphate [cytosol] + Isobutyryl-CoA [cytosol]

35. Iron (II) transport via ABC system (GTP) (periplasm) (FE2Gabcpp)
   GTP [cytosol] + H2O [cytosol] + Fe2+ [periplasm] → Fe2+ [cytosol] + GDP [cytosol] + H+ [cytosol] + Phosphate [cytosol]
   Genes: WP_030528062.1

36. Iron (III) transport via ABC system (GTP) (periplasm) (FE3Gabcpp)
   GTP [cytosol] + H2O [cytosol] + Fe3+ [periplasm] → Fe3+ [cytosol] + GDP [cytosol] + H+ [cytosol] + Phosphate [cytosol]
   Genes: WP_030528062.1

37. Sn-glycerol-3-phosphoethanolamine transport via ABC system (periplasm) (G3PEabcpp)
   ATP [cytosol] + H2O [cytosol] + Sn-Glycero-3-phosphoethanolamine [periplasm] → ADP [cytosol] + Sn-Glycero-3-phosphoethanolamine [cytosol] + H+ [cytosol] + Phosphate [cytosol]
   Genes: WP_030527231.1 and WP_030528363.1 and WP_030528516.1 and WP_084696866.1

38. D-gluconate transport via proton symport, reversible (periplasm) (GLCNt2rpp)
   D-Gluconate [periplasm] + H+ [periplasm] ⇌ D-Gluconate [cytosol] + H+ [cytosol]
   Genes: WP_084696652.1

39. L-glutamate transport via proton symport, reversible (periplasm) (GLUt2rpp)
   L-Glutamate [periplasm] + H+ [periplasm] ⇌ L-Glutamate [cytosol] + H+ [cytosol]
   Genes: WP_051750255.1

40. Sn-Glycerol 3-phosphate transport via ABC system (periplasm) (GLYC3Pabcpp), EC 3.6.3.20
   ATP [cytosol] + H2O [cytosol] + Glycerol 3-phosphate [periplasm] → ADP [cytosol] + Glycerol 3-phosphate [cytosol] + H+ [cytosol] + Phosphate [cytosol]
   Genes: WP_030527231.1 and WP_030528363.1 and WP_030528516.1 and WP_084696866.1

41. Glycolate transport via proton symport, reversible (periplasm) (GLYCLTt2rpp)
   Glycolate [periplasm] + H+ [periplasm] ⇌ Glycolate [cytosol] + H+ [cytosol]
   Genes: WP_051750569.1

42. Glycerol transport via channel (periplasm) (GLYCtpp)
   Glycerol [cytosol] ⇌ Glycerol [periplasm]
   Genes: WP_030528181.1 (can also be spontaneous)

43. Guanosine transport in via proton symport (periplasm) (GSNt2pp)
   Guanosine [periplasm] + H+ [periplasm] → Guanosine [cytosol] + H+ [cytosol]

44. H2O transport via diffusion (periplasm) (H2Otpp)
   H2O [periplasm] ⇌ H2O [cytosol]
   Genes: WP_030528731.1 (can also be spontaneous)

45. Hydrogen transport diffusion (periplasm) (H2tpp)
   H2 [periplasm] ⇌ H2 [cytosol]
   Genes: none (spontaneous)

46. Hexanoate transport via proton symport, reversible (periplasm) (HEXt2rpp)
   H+ [periplasm] + Hexanoate (n-C6:0) [periplasm] ⇌ H+ [cytosol] + Hexanoate (n-C6:0) [cytosol]
   Genes: WP_030526692.1

47. L-histidine transport via ABC system (periplasm) (HISabcpp), EC 3.6.3.21
   ATP [cytosol] + H2O [cytosol] + L-Histidine [periplasm] → ADP [cytosol] + H+ [cytosol] + L-Histidine [cytosol] + Phosphate [cytosol]
   Genes: WP_030527759.1 and WP_051750384.1

48. ICITt kt (ICITt_kt)
   H+ [periplasm] + Isocitrate [periplasm] ⇌ H+ [cytosol] + Isocitrate [cytosol]
   Genes: WP_036829640.1

49. Na+/myo-inositol symporter (periplasm) (INOSTt4pp)
   Myo-Inositol [periplasm] + Sodium [periplasm] → Myo-Inositol [cytosol] + Sodium [cytosol]
   Genes: WP_030526568.1

50. Lactose transport via proton aniport (periplasm) (LCTSt3ipp)
   Lactose [cytosol] + H+ [periplasm] → H+ [cytosol] + Lactose [periplasm]
   Genes: WP_030526875.1 or WP_051750677.1

51. L-lactate reversible transport via proton symport (periplasm) (L_LACt2rpp)
   H+ [periplasm] + L-Lactate [periplasm] ⇌ H+ [cytosol] + L-Lactate [cytosol]
   Genes: WP_051750569.1

52. L-lysine transport via ABC system (periplasm) (LYSabcpp), EC 3.6.3.21
   ATP [cytosol] + H2O [cytosol] + L-Lysine [periplasm] → ADP [cytosol] + H+ [cytosol] + L-Lysine [cytosol] + Phosphate [cytosol]
   Genes: WP_030527759.1 and WP_051750384.1

53. Methanol reversible transport via diffusion (periplasm) (MEOHtrpp)
   Methanol [periplasm] ⇌ Methanol [cytosol]
   Genes: none (spontaneous)

54. Nitrate transport in via proton symport (periplasm) (NO3t2pp)
   H+ [periplasm] + Nitrate [periplasm] → H+ [cytosol] + Nitrate [cytosol]
   Genes: WP_084696645.1

55. Oxalate:Formate antiporter (periplasm) (OXFOt4pp)
   Formate [cytosol] + Oxalate [periplasm] ⇌ Oxalate [cytosol] + Formate [periplasm]
   Genes: WP_036829803.1

56. Phosphatidate transport via ABC system (n-C14:1, periplasm) (PA141abcpp)
   ATP [cytosol] + H2O [cytosol] + 1,2-ditetradec-7-enoyl-sn-glycerol 3-phosphate [cytosol] → ADP [cytosol] + H+ [cytosol] + Phosphate [cytosol] + 1,2-ditetradec-7-enoyl-sn-glycerol 3-phosphate [periplasm]
   Genes: WP_030526565.1 or WP_030528424.1

57. Phosphatidate transport via ABC system (n-C16:1, periplasm) (PA161abcpp)
   ATP [cytosol] + H2O [cytosol] + 1,2-dihexadec-9-enoyl-sn-glycerol 3-phosphate [cytosol] → ADP [cytosol] + H+ [cytosol] + Phosphate [cytosol] + 1,2-dihexadec-9-enoyl-sn-glycerol 3-phosphate [periplasm]
   Genes: WP_030526565.1 or WP_030528424.1

58. Phosphatidate transport via ABC system (n-C18:0, periplasm) (PA180abcpp)
   ATP [cytosol] + H2O [cytosol] + 1,2-dioctadecanoyl-sn-glycerol 3-phosphate [cytosol] → ADP [cytosol] + H+ [cytosol] + Phosphate [cytosol] + 1,2-dioctadecanoyl-sn-glycerol 3-phosphate [periplasm]
   Genes: WP_030526565.1 or WP_030528424.1

59. Phosphatidate transport via ABC system (n-C18:1, periplasm) (PA181abcpp)
   ATP [cytosol] + H2O [cytosol] + 1,2-dioctadec-11-enoyl-sn-glycerol 3-phosphate [cytosol] → ADP [cytosol] + H+ [cytosol] + Phosphate [cytosol] + 1,2-dioctadec-11-enoyl-sn-glycerol 3-phosphate [periplasm]
   Genes: WP_030526565.1 or WP_030528424.1

60. Phosphatidylethanolamine transport via ABC system (n-C12:0, periplasm) (PE120abcpp)
   ATP [cytosol] + H2O [cytosol] + Phosphatidylethanolamine (didodecanoyl, n-C12:0) [cytosol] → ADP [cytosol] + H+ [cytosol] + Phosphate [cytosol] + Phosphatidylethanolamine (didodecanoyl, n-C12:0) [periplasm]
   Genes: WP_030526565.1 or WP_030528424.1

61. Phosphatidylethanolamine transport via ABC system (n-C14:0, periplasm) (PE140abcpp)
   ATP [cytosol] + H2O [cytosol] + Phosphatidylethanolamine (ditetradecanoyl, n-C14:0) [cytosol] → ADP [cytosol] + H+ [cytosol] + Phosphate [cytosol] + Phosphatidylethanolamine (ditetradecanoyl, n-C14:0) [periplasm]
   Genes: WP_030526565.1 or WP_030528424.1

62. Phosphatidylethanolamine transport via ABC system (n-C14:1, periplasm) (PE141abcpp)
   ATP [cytosol] + H2O [cytosol] + Phosphatidylethanolamine (ditetradec-7-enoyl, n-C14:1) [cytosol] → ADP [cytosol] + H+ [cytosol] + Phosphate [cytosol] + Phosphatidylethanolamine (ditetradec-7-enoyl, n-C14:1) [periplasm]
   Genes: WP_030526565.1 or WP_030528424.1

63. Phosphatidylethanolamine transport via ABC system (n-C16:0, periplasm) (PE160abcpp)
   ATP [cytosol] + H2O [cytosol] + Phosphatidylethanolamine (dihexadecanoyl, n-C16:0) [cytosol] → ADP [cytosol] + H+ [cytosol] + Phosphate [cytosol] + Phosphatidylethanolamine (dihexadecanoyl, n-C16:0) [periplasm]
   Genes: WP_030526565.1 or WP_030528424.1

64. Phosphatidylethanolamine transport via ABC system (n-C16:1, periplasm) (PE161abcpp)
   ATP [cytosol] + H2O [cytosol] + Phosphatidylethanolamine (dihexadec-9enoyl, n-C16:1) [cytosol] → ADP [cytosol] + H+ [cytosol] + Phosphate [cytosol] + Phosphatidylethanolamine (dihexadec-9enoyl, n-C16:1) [periplasm]
   Genes: WP_030526565.1 or WP_030528424.1

65. Phosphatidylethanolamine transport via ABC system (n-C18:0, periplasm) (PE180abcpp)
   ATP [cytosol] + H2O [cytosol] + Phosphatidylethanolamine (dioctadecanoyl, n-C18:0) [cytosol] → ADP [cytosol] + H+ [cytosol] + Phosphate [cytosol] + Phosphatidylethanolamine (dioctadecanoyl, n-C18:0) [periplasm]
   Genes: WP_030526565.1 or WP_030528424.1

66. Phosphatidylethanolamine transport via ABC system (n-C18:1, periplasm) (PE181abcpp)
   ATP [cytosol] + H2O [cytosol] + Phosphatidylethanolamine (dioctadec-11-enoyl, n-C18:1) [cytosol] → ADP [cytosol] + H+ [cytosol] + Phosphate [cytosol] + Phosphatidylethanolamine (dioctadec-11-enoyl, n-C18:1) [periplasm]
   Genes: WP_030526565.1 or WP_030528424.1

67. Phosphatidylglycerol transport via ABC system (n-C12:0, periplasm) (PG120abcpp)
   ATP [cytosol] + H2O [cytosol] + Phosphatidylglycerol (didodecanoyl, n-C12:0) [cytosol] → ADP [cytosol] + H+ [cytosol] + Phosphate [cytosol] + Phosphatidylglycerol (didodecanoyl, n-C12:0) [periplasm]
   Genes: WP_030526565.1 or WP_030528424.1

68. Phosphatidylglycerol transport via ABC system (n-C14:0, periplasm) (PG140abcpp)
   ATP [cytosol] + H2O [cytosol] + Phosphatidylglycerol (ditetradecanoyl, n-C14:0) [cytosol] → ADP [cytosol] + H+ [cytosol] + Phosphate [cytosol] + Phosphatidylglycerol (ditetradecanoyl, n-C14:0) [periplasm]
   Genes: WP_030526565.1 or WP_030528424.1

69. Phosphatidylglycerol transport via ABC system (n-C14:1, periplasm) (PG141abcpp)
   ATP [cytosol] + H2O [cytosol] + Phosphatidylglycerol (ditetradec-7-enoyl, n-C14:1) [cytosol] → ADP [cytosol] + H+ [cytosol] + Phosphate [cytosol] + Phosphatidylglycerol (ditetradec-7-enoyl, n-C14:1) [periplasm]
   Genes: WP_030526565.1 or WP_030528424.1

70. Phosphatidylglycerol transport via ABC system (n-C16:0, periplasm) (PG160abcpp)
   ATP [cytosol] + H2O [cytosol] + Phosphatidylglycerol (dihexadecanoyl, n-C16:0) [cytosol] → ADP [cytosol] + H+ [cytosol] + Phosphate [cytosol] + Phosphatidylglycerol (dihexadecanoyl, n-C16:0) [periplasm]
   Genes: WP_030526565.1 or WP_030528424.1

71. Phosphatidylglycerol transport via ABC system (n-C18:0, periplasm) (PG180abcpp)
   ATP [cytosol] + H2O [cytosol] + Phosphatidylglycerol (dioctadecanoyl, n-C18:0) [cytosol] → ADP [cytosol] + H+ [cytosol] + Phosphate [cytosol] + Phosphatidylglycerol (dioctadecanoyl, n-C18:0) [periplasm]
   Genes: WP_030526565.1 or WP_030528424.1

72. Phosphatidylglycerol transport via ABC system (n-C18:1, periplasm) (PG181abcpp)
   ATP [cytosol] + H2O [cytosol] + Phosphatidylglycerol (dioctadec-11-enoyl, n-C18:1) [cytosol] → ADP [cytosol] + H+ [cytosol] + Phosphate [cytosol] + Phosphatidylglycerol (dioctadec-11-enoyl, n-C18:1) [periplasm]
   Genes: WP_030526565.1 or WP_030528424.1

73. Phosphatidylglycerophosphate transport via ABC system (n-C16:0, periplasm) (PGP160abcpp)
   ATP [cytosol] + H2O [cytosol] + Phosphatidylglycerophosphate (dihexadecanoyl, n-C16:0) [cytosol] → ADP [cytosol] + H+ [cytosol] + Phosphate [cytosol] + Phosphatidylglycerophosphate (dihexadecanoyl, n-C16:0) [periplasm]
   Genes: WP_030526565.1 or WP_030528424.1

74. Protoheme transport via ABC system (periplasm) (PHEMEabcpp), EC 3.6.3.41
   ATP [cytosol] + H2O [cytosol] + Protoheme [cytosol] → ADP [cytosol] + H+ [cytosol] + Phosphate [cytosol] + Protoheme [periplasm]

75. Inorganic diphosphatase (one proton translocation) (periplasm) (PPA_1pp), EC 3.6.1.1
   H2O [cytosol] + Diphosphate [cytosol] → 2 Phosphate [cytosol] + H+ [periplasm]
   Genes: WP_036828677.1

76. Na+/Propionate symporter (periplasm) (PPAt4pp)
   Sodium [periplasm] + Propionate (n-C3:0) [periplasm] → Sodium [cytosol] + Propionate (n-C3:0) [cytosol]

77. Pyridoxamine import (PYDAMtpp)
   Pyridoxamine [periplasm] → Pyridoxamine [cytosol]

78. D-ribose transport via ABC system (periplasm) (RIBabcpp), EC 3.6.3.17
   ATP [cytosol] + H2O [cytosol] + D-Ribose [periplasm] → ADP [cytosol] + H+ [cytosol] + Phosphate [cytosol] + D-Ribose [cytosol]
   Genes: WP_051749954.1 and WP_051749992.1 and WP_084696556.1

79. Salmochelin S4 transport via ABC system periplasm (SALCHS4abcpp)
   ATP [cytosol] + H2O [cytosol] + Salmochelin-S4 [cytosol] → ADP [cytosol] + H+ [cytosol] + Phosphate [cytosol] + Salmochelin-S4 [periplasm]
   Genes: WP_084696799.1

80. D Tartrate facilitated transport periplasm (TARTRDtpp)
   D-tartrate [periplasm] ⇌ D-tartrate [cytosol]

81. Taurine transport via ABC system (periplasm) (TAURabcpp), EC 3.6.3.36
   ATP [cytosol] + H2O [cytosol] + Taurine [periplasm] → ADP [cytosol] + H+ [cytosol] + Phosphate [cytosol] + Taurine [cytosol]

82. Thymidine transport in via proton symport (periplasm) (THMDt2pp)
   H+ [periplasm] + Thymidine [periplasm] ⇌ H+ [cytosol] + Thymidine [cytosol]

83. Uracil transport in via proton symport (periplasm) (URAt2pp)
   H+ [periplasm] + Uracil [periplasm] → H+ [cytosol] + Uracil [cytosol]
   Genes: WP_036830169.1

84. Urea transport via facilitate diffusion (periplasm) (UREAtpp)
   Urea [periplasm] ⇌ Urea [cytosol]
   Genes: WP_030528181.1

85. Uridine transport in via proton symport (periplasm) (URIt2pp)
   H+ [periplasm] + Uridine [periplasm] ⇌ H+ [cytosol] + Uridine [cytosol]

86. L-arabinose transport via proton symport (periplasm) (ARBt2rpp)
   L-Arabinose [periplasm] + H+ [periplasm] ⇌ L-Arabinose [cytosol] + H+ [cytosol]

87. L-arabinose transport via proton antiport (periplasm) (ARBt3ipp)
   L-Arabinose [cytosol] + H+ [periplasm] → H+ [cytosol] + L-Arabinose [periplasm]
   Genes: WP_030526875.1

88. Arsenate reversible transport via symport (periplasm) (ASO4rt2rpp)
   H+ [periplasm] + Arsenate [periplasm] ⇌ Arsenate [cytosol] + H+ [cytosol]
   Genes: WP_051750563.1

89. Arsenate transporter via sodium antiport (periplasm) (ASO4t4pp)
   Arsenate [cytosol] + Sodium [periplasm] → Sodium [cytosol] + Arsenate [periplasm]
   Genes: WP_051750540.1

90. L-cysteine uptake via ABC system (periplasm) (CYSabcpp), EC 3.6.3.21
   ATP [cytosol] + H2O [cytosol] + L-Cysteine [periplasm] → ADP [cytosol] + L-Cysteine [cytosol] + H+ [cytosol] + Phosphate [cytosol]
   Genes: WP_030526415.1 and WP_030527759.1 and WP_051750384.1

91. L-cysteine export via facilitated transport (CYStpp)
   L-Cysteine [cytosol] → L-Cysteine [periplasm]
   Genes: WP_051750120.1 or WP_051750393.1

92. Glutathione export via ABC system (cytoplasm to periplasm) (GTHRDabc2pp)
   ATP [cytosol] + Reduced glutathione [cytosol] + H2O [cytosol] → ADP [cytosol] + H+ [cytosol] + Phosphate [cytosol] + Reduced glutathione [periplasm]
   Genes: WP_030528802.1

93. Reduced glutathione via ABC system (periplasm) (GTHRDabcpp)
   ATP [cytosol] + H2O [cytosol] + Reduced glutathione [periplasm] → ADP [cytosol] + Reduced glutathione [cytosol] + H+ [cytosol] + Phosphate [cytosol]
   Genes: WP_030527112.1 and WP_030527116.1 and WP_084696620.1 and WP_084696917.1

94. Melibiose transport in via symport (periplasm) (MELIBt2pp)
   H+ [periplasm] + Melibiose [periplasm] → H+ [cytosol] + Melibiose [cytosol]

95. Melibiose transport in via antiport (periplasm) (MELIBt3ipp)
   Melibiose [cytosol] + H+ [periplasm] → H+ [cytosol] + Melibiose [periplasm]
   Genes: WP_030526875.1

96. L-threonine efflux transport via proton antiport (periplasm) (THRt2pp)
   L-Threonine [cytosol] + H+ [periplasm] → H+ [cytosol] + L-Threonine [periplasm]
   Genes: WP_030528372.1

97. L-threonine reversible transport via proton symport (periplasm) (THRt2rpp)
   H+ [periplasm] + L-Threonine [periplasm] ⇌ H+ [cytosol] + L-Threonine [cytosol]

Genes: WP_030526170.1, WP_084696621.1, WP_030528643.1, WP_030526875.1, WP_030527759.1, WP_051750384.1, WP_051750540.1, WP_030529409.1, WP_051750563.1, WP_051750255.1, WP_030526692.1, WP_036830623.1, WP_036829640.1, WP_030526415.1, WP_051750120.1, WP_051750393.1, WP_030527006.1, WP_051750569.1, WP_030528062.1, WP_030527231.1, WP_030528363.1, WP_030528516.1, WP_084696866.1, WP_084696652.1, WP_030528181.1, WP_030528802.1, WP_030527112.1, WP_030527116.1, WP_084696620.1, WP_084696917.1, WP_030528731.1, WP_030526568.1, WP_051750677.1, WP_084696645.1, WP_036829803.1, WP_030526565.1, WP_030528424.1, WP_036828677.1, WP_051749954.1, WP_051749992.1, WP_084696556.1, WP_084696799.1, WP_030528372.1, WP_036830169.1